Selenocysteinyl-tRNA(Sec) biosynthesis in Gemella haemolysans ATCC 10379

Class: Aminoacyl-tRNA biosynthesis. Proteins placed by automatic annotation (unreviewed entries).

Sub-pathway: L-seryl-tRNA(Sec) from L-serine and tRNA(Sec)
Step 1 of 1: serine--tRNA ligase (EC 6.1.1.11). Genes: serS (GEMHA0001_1559, C5NVI0)
  tRNA(Ser) + L-serine + ATP = L-seryl-tRNA(Ser) + AMP + diphosphate + H(+) [RHEA:12292]
  tRNA(Sec) + L-serine + ATP = L-seryl-tRNA(Sec) + AMP + diphosphate + H(+) [RHEA:42580]

Sub-pathway: selenocysteinyl-tRNA(Sec) from L-seryl-tRNA(Sec) (bacterial route)
Step 1 of 1: L-seryl-tRNA(Sec) selenium transferase (EC 2.9.1.1). Genes: selA (GEMHA0001_1272, C5NUP6)
  L-seryl-tRNA(Sec) + selenophosphate + H(+) = L-selenocysteinyl-tRNA(Sec) + phosphate [RHEA:22728]
